MapMan bin: RNA biosynthesis > RNA polymerase II-dependent transcription > transcription elongation > PAF1C transcription initiation and elongation complex > component VIP6/CTR9
Species: Eragrostis curvula
Database: MapMan bin assignment (PLAZA 5.0)
Identifier: 15.3.5.1.4
Parent bin: RNA biosynthesis > RNA polymerase II-dependent transcription > transcription elongation > PAF1C transcription initiation and elongation complex

Genes assigned to this bin (1):
- EJB05_21773
